UDP-β-L-arabinose biosynthesis II (from β-L-arabinose)

Organism: Thellungiella parvula
Source: TparvulaCyc enzyme list, placed on PMN pathways by enzyme name (computationally predicted pathway/genome database)

Reactions in order:
1. β-L-arabinopyranose + ATP => β-L-arabinose 1-phosphate + ADP + H+ (EC 2.7.1.46; L-ARABINOKINASE-RXN)
   enzyme: arabinose kinase, encoded by TP7G14590, TP6G17930
2. H+ + β-L-arabinose 1-phosphate + UTP => UDP-β-L-arabinopyranose + diphosphate (EC 2.7.7.37; RXN-7401)
   no enzyme is linked to this step in the database

Genes (2): TP7G14590, TP6G17930

Identifier: PWY-82
Synonyms: UDP-L-arabinose biosynthesis (salvage pathway)
Pathway class: UDP-sugar Biosynthesis
Evidence in the reference record: experimental
References: PMID 14426659, 10517829, 15326166

Summary (from the reference record of this pathway):
General Information: L-Arabinose, the 4-epimer of D-xylose, is a monosaccharide found primarily in plants. It is mainly present in cell wall polymers such as pectic (rhamnogalacturonan I, rhamnogalacturonan II) and hemicellulosic (xylan, xyloglucan) components, as well as in the glycosyl-moieties of proteins such as arabinogalactan proteins and extensions [PMID 10517829, 10640355]. Although little is known of the incorporation of arabinose into these polymers or the contribution of the arabinosyl-substituents to the functions of the wall polymers, it has been demonstrated that arabinose-containing polymers are derived from UDP-L-arabinose, the activated sugar used by arabinosyltransferases. The formation of UDP-L-arabinose occurs via two routes: a) a salvage pathway leading to the formation of UDP-L-arabinose from free arabinose (this pathway), and b) a de novo synthesis route involving the epimerisation of UDP-D-xylose by a UDP-D-xylose 4-epimerase (UDP-β-L-arabinose biosynthesis I (from UDP-α-D-xylose)). In plants, the primary role of the sugar salvage pathways is presumed to be in the recycling of sugars derived from the turnover of macromolecules such as polysaccharides, galactolipids and proteoglycans, which have sugar components. Key Notes on the Enzymes: Numerous bacterial, fungal, and mammalian sugar kinase genes have been isolated and have led to the identification of three evolutionarily distinct gene families: hexokinase, ribokinase and galactokinase families. In plants, few enzymes of the galactokinase have been described: both galactokinase and arabinokinase activities have been reported in cell-free preparations from seedlings of Phaseolus aureus [PMID 14426659, 165743]; additionally, the Arabidopsis thaliana ARA1 gene encoding an arabinose kinase (its activity was detected in crude extracts) has been cloned. The formation of UDP-L-arabinose at the end of the salvage pathway is achieved by a UDP-L-arabinose pyrophosphorylase. An enzyme with such activity has been purified from pea sprouts. This enzyme (USP for 'UDP-sugar pyrophosphorylase') was shown to have a broad range of monosaccharide substrates [PMID 15326166]. Important Note: In cell wall the majority of arabinose is in a furanose, not pyranose, configuration.
